LSM14A: predicted functional interactions
Reactome functional interaction network. Organism: Homo sapiens.

- LSM14A has a predicted functional interaction (classifier score) with ATG16L1 (0.91), ATXN2 (0.91), CNOT1 (0.93), CNOT3 (0.90), CNOT6 (0.89), DCP1A (0.89), DCP1B (0.89), DDX1 (0.93), DDX3X (0.95), DDX6 (0.99), EDC3 (0.96), EIF4E (0.96), EIF4ENIF1 (0.91), FMR1 (0.94), FXR1 (0.89), G3BP2 (0.90), IGF2BP1 (0.89), IGF2BP2 (0.89), IGF2BP3 (0.89), ILF3 (0.88), LARP4B (0.89), LSM3 (0.89), LSM4 (0.89), PATL1 (0.90), PRMT1 (0.90), PUM1 (0.91), XRN1 (0.93), YBX1 (0.96).